Organism: Salimicrobium jeotgali MJ3, genome GCF_001685435.2 (Bacilli); 2 of 33 orthologous groups of one pathway present.

- Rpl7Ae, Ribosomal protein L7Ae (RNA K-turn-binding protein) (COG1358): AAV35_RS06970 (WP_008587825.1, 105 aa), AAV35_RS13215 (WP_008592510.1, 82 aa)
- RPL14A, Ribosomal protein L14E/L6E/L27E (COG2163): AAV35_RS13075 (WP_008592567.1, 111 aa)
Not found in this genome: RPP1A (COG2058), RPL13 (COG4352), RPL15A (COG1632), RPL18A (COG1727), RPL19A (COG2147), RPL20A (COG2157), RPL21A (COG2139), RPL24A (COG2075), RPL30E (COG1911), RPL31A (COG2097), Rpl32e (COG1717), RPL34A (COG2174), Rpl35A (COG2451), RPL43A (COG1997), RPL37A (COG2126), RPL39 (COG2167), RPL40A (COG1552), RPL42A (COG1631), RPS3A (COG1890), RPS4A (COG1471), RPS6A (COG2125), RPS8A (COG2007), RPS17A (COG1383), RPS19A (COG2238), RPS24A (COG2004), RPS25 (COG4901), RPS26B (COG4830), RPS27ae (COG1998), RPS27A (COG2051), RPS28A (COG2053), RPS30 (COG4919)

Pathway or system: Archaeal ribosomal proteins.
